A KEGG organism pathway
Organism: Paenibacillus swuensis (Prokaryotes > Bacteria > Bacilli > Paenibacillus)
Derived from the reference map by orthology, which does not show that the pathway is active here.
Only part of this genome's gene assignments is listed here.

[Reaction sequence 1]
Step 1: GTP => 2,5-Diamino-6-(5-phospho-D-ribosylamino)pyrimidin-4(3H)-one. GTP + 4 H2O <=> Formate + 2,5-Diamino-6-(5-phospho-D-ribosylamino)pyrimidin-4(3H)-one + 2 Orthophosphate (R00425, EC 3.5.4.25). Catalysed by 3,4-dihydroxy 2-butanone 4-phosphate synthase / GTP cyclohydrolase II: SY83_18865.
Step 2: 2,5-Diamino-6-(5-phospho-D-ribosylamino)pyrimidin-4(3H)-one => 5-Amino-6-(5'-phosphoribosylamino)uracil. 2,5-Diamino-6-(5-phospho-D-ribosylamino)pyrimidin-4(3H)-one + H2O <=> 5-Amino-6-(5'-phosphoribosylamino)uracil + Ammonia (R03459, EC 3.5.4.26). Catalysed by diaminohydroxyphosphoribosylaminopyrimidine deaminase / 5-amino-6-(5-phosphoribosylamino)uracil reductase: SY83_18875.
Step 3: 5-Amino-6-(5'-phosphoribosylamino)uracil => 5-Amino-6-(5'-phospho-D-ribitylamino)uracil. 5-Amino-6-(5'-phospho-D-ribitylamino)uracil + NADP+ <=> 5-Amino-6-(5'-phosphoribosylamino)uracil + NADPH + H+ (R03458, EC 1.1.1.193). Catalysed by diaminohydroxyphosphoribosylaminopyrimidine deaminase / 5-amino-6-(5-phosphoribosylamino)uracil reductase: SY83_18875.
Step 4: 5-Amino-6-(5'-phospho-D-ribitylamino)uracil => 5-Amino-6-(1-D-ribitylamino)uracil. 5-Amino-6-(5'-phospho-D-ribitylamino)uracil + H2O <=> 5-Amino-6-(1-D-ribitylamino)uracil + Orthophosphate (R07280, EC 3.1.3.104). Catalysed by 5-amino-6-(5-phospho-D-ribitylamino)uracil phosphatase: SY83_00195, SY83_20725.
Step 5: New starting compound: D-Ribulose 5-phosphate => L-3,4-Dihydroxybutan-2-one 4-phosphate. D-Ribulose 5-phosphate <=> L-3,4-Dihydroxybutan-2-one 4-phosphate + Formate (R07281, EC 4.1.99.12). Catalysed by 3,4-dihydroxy 2-butanone 4-phosphate synthase / GTP cyclohydrolase II: SY83_18865.
Step 6: 5-Amino-6-(1-D-ribitylamino)uracil + L-3,4-Dihydroxybutan-2-one 4-phosphate => 6,7-Dimethyl-8-(D-ribityl)lumazine. 5-Amino-6-(1-D-ribitylamino)uracil + L-3,4-Dihydroxybutan-2-one 4-phosphate <=> 6,7-Dimethyl-8-(D-ribityl)lumazine + 2 H2O + Orthophosphate (R04457, EC 2.5.1.78). Catalysed by 6,7-dimethyl-8-ribityllumazine synthase: ribH (SY83_18860).
Step 7: 6,7-Dimethyl-8-(D-ribityl)lumazine => Riboflavin. 2 6,7-Dimethyl-8-(D-ribityl)lumazine <=> Riboflavin + 5-Amino-6-(1-D-ribitylamino)uracil (R00066, EC 2.5.1.9). Catalysed by riboflavin synthase: SY83_18870.
Step 8: Riboflavin => FMN. ATP + Riboflavin <=> ADP + FMN (R00549, EC 2.7.1.26). Catalysed by riboflavin kinase / FMN adenylyltransferase: SY83_16275.
Step 9: FMN => FAD. ATP + FMN <=> Diphosphate + FAD (R00161, EC 2.7.7.2). Catalysed by riboflavin kinase / FMN adenylyltransferase: SY83_16275.

[Further reactions]
- FMN => Reduced FMN. Reduced FMN + NAD+ <=> FMN + NADH + H+ (R05705, EC 1.5.1.39). Catalysed by FMN reductase [NAD(P)H]: SY83_09875.
- Dimethylallyl phosphate + Reduced FMN => Prenylated FMNH2. Dimethylallyl phosphate + Reduced FMN <=> Prenylated FMNH2 + Orthophosphate (R11225, EC 2.5.1.129). Catalysed by flavin prenyltransferase: SY83_18590.
- FMN => Reduced FMN. Reduced FMN + NADP+ <=> FMN + NADPH + H+ (R05706, EC 1.5.1.38, 1.5.1.39). Catalysed by FMN reductase (NADPH): SY83_16850; FMN reductase [NAD(P)H]: SY83_09875.
- Dimethylallyl diphosphate => Dimethylallyl phosphate. Dimethylallyl diphosphate + H2O <=> Dimethylallyl phosphate + Orthophosphate (R12896, EC 3.6.1.-). Catalysed by ADP-ribose diphosphatase: SY83_19035.

This pathway is Riboflavin metabolism - Paenibacillus swuensis.
KEGG pathway pswu00740
Class: Metabolism > Metabolism of cofactors and vitamins

[Modules complete in this genome]
- Riboflavin biosynthesis, plants and bacteria, GTP => riboflavin/FMN/FAD (M00125)
